Organism: Enterococcus phoeniculicola ATCC BAA-412. Proteins placed by automatic annotation (unreviewed entries).

Member: purine-nucleoside phosphorylase (EC 2.4.2.1). Genes: UC3_01236 (R3WBP7)
  a purine 2'-deoxy-D-ribonucleoside + phosphate = a purine nucleobase + 2-deoxy-alpha-D-ribose 1-phosphate [RHEA:36431]

Pathway: purine nucleoside salvage (purine metabolism) in Enterococcus phoeniculicola ATCC BAA-412.
